MapMan bin: Protein homeostasis > ubiquitin-proteasome system > 26S proteasome > 19S regulatory particle > non-ATPase components > regulatory component RPN10
Species: Zoysia japonica ssp. nagirizaki
Database: MapMan bin assignment (PLAZA 5.0)
Identifier: 19.2.5.2.2.9
Parent bin: Protein homeostasis > ubiquitin-proteasome system > 26S proteasome > 19S regulatory particle > non-ATPase components

Genes assigned to this bin (2):
- Zjn_sc00003.1.g06640.1.am.mkhc
- Zjn_sc00002.1.g08610.1.sm.mkhc
